Fatty acid biosynthesis in Yoonia rosea

Class: Lipid metabolism. Proteins placed by automatic annotation (unreviewed entries).

Member: enoyl-[acyl-carrier-protein] reductase (NADH) (EC 1.3.1.9). Genes: SAMN05421665_0496 (A0A1R3WGN0), SAMN05421665_1744 (A0A1R3X1W6)
  a 2,3-saturated acyl-[ACP] + NAD(+) = a (2E)-enoyl-[ACP] + NADH + H(+) [RHEA:10240]
Member: beta-ketoacyl-[acyl-carrier-protein] synthase III (EC 2.3.1.180). Genes: fabH (SAMN05421665_0964, A0A1R3WQN8)
  malonyl-[ACP] + acetyl-CoA + H(+) = 3-oxobutanoyl-[ACP] + CO2 + CoA [RHEA:12080]
Member: 3-hydroxyacyl-[acyl-carrier-protein] dehydratase (EC 4.2.1.59). Genes: SAMN05421665_1742 (A0A1R3WZ22)
  a (3R)-hydroxyacyl-[ACP] = a (2E)-enoyl-[ACP] + H2O [RHEA:13097]
Member: 3-oxoacyl-[acyl-carrier-protein] reductase (EC 1.1.1.100). Genes: SAMN05421665_1054 (A0A1R3WQK2)
  a (3R)-hydroxyacyl-[ACP] + NADP(+) = a 3-oxoacyl-[ACP] + NADPH + H(+) [RHEA:17397]
Member: beta-ketoacyl-[acyl-carrier-protein] synthase I (EC 2.3.1.41); beta-ketoacyl-[acyl-carrier-protein] synthase II (EC 2.3.1.179). Genes: SAMN05421665_1052 (A0A1R3WPA9)
  a fatty acyl-[ACP] + malonyl-[ACP] + H(+) = a 3-oxoacyl-[ACP] + holo-[ACP] + CO2 [RHEA:22836]
  (9Z)-hexadecenoyl-[ACP] + malonyl-[ACP] + H(+) = 3-oxo-(11Z)-octadecenoyl-[ACP] + holo-[ACP] + CO2 [RHEA:55040]
Other members. Genes: acpP (SAMN05421665_1053, A0A1R3WRF3), SAMN05421665_1491 (A0A1R3WVZ8)
